Nucleotide metabolism > deoxynucleotides > biosynthesis > ribonucleoside-diphosphate reductase heterodimer > small subunit
Panicum hallii, MapMan bin assignment (PLAZA 5.0)

Identifier: 6.3.1.1.2
Parent bin: Nucleotide metabolism > deoxynucleotides > biosynthesis > ribonucleoside-diphosphate reductase heterodimer

Genes assigned to this bin (2):
- Pahal.4G278800
- Pahal.7G205800
